One subsystem of KBase model GCF_001189535.1, a genome-scale metabolic model of Arsenicicoccus sp. oral taxon 190: 9 reactions and 11 genes.
The model file names no subsystems; reactions are grouped by the subsystem or pathway that their identifiers have in BiGG, VMH, KEGG or MetaCyc, so a group may be only a fragment of its pathway.

- H2O + N-Acetyl-D-glucosamine 6-phosphate <-> Acetate + D-Glucosamine phosphate in the cytosol. N-Acetyl-D-glucosamine-6-phosphate amidohydrolase (EC 3.5.1.25), encoded by ADJ73_RS02235. KEGG R02059.
- D-Glucosamine1-phosphate <-> D-Glucosamine phosphate in the cytosol. D-Glucosamine 1-phosphate 1,6-phosphomutase (EC 5.4.2.10), encoded by ADJ73_RS08200. KEGG R02060.
- NADP + UDP-MurNAc <-> NADPH + H+ + UDP-N-acetylglucosamine enolpyruvate in the cytosol. UDP-N-acetylmuramate:NADP+ oxidoreductase (EC 1.1.1.158, 1.3.1.98), encoded by ADJ73_RS07915. KEGG R03192.
- UDP-N-acetylglucosamine + Phosphoenolpyruvate <-> Phosphate + UDP-N-acetylglucosamine enolpyruvate in the cytosol. Phosphoenolpyruvate:UDP-N-acetyl-D-glucosamine 1-carboxyvinyl-transferase (EC 2.5.1.7), encoded by ADJ73_RS13115. KEGG R00660.
- Acetyl-CoA + D-Glucosamine1-phosphate -> CoA + H+ + N-Acetyl-D-glucosamine1-phosphate in the cytosol. Acetyl-CoA:D-glucosamine-1-phosphate N-acetyltransferase (EC 2.3.1.157), encoded by ADJ73_RS05340 and ADJ73_RS00595. KEGG R05332.
- UTP + N-Acetyl-D-glucosamine1-phosphate <-> PPi + UDP-N-acetylglucosamine in the cytosol. UTP:N-acetyl-alpha-D-glucosamine-1-phosphate uridylyltransferase (EC 2.7.7.23), encoded by ADJ73_RS00595 and ADJ73_RS05340. KEGG R00416.
- H2O + UDP-N-acetylglucosamine -> UDP + N-Acetyl-D-mannosamine in the cytosol. UDP-N-acetyl-D-glucosamine 2-epimerase (EC 3.2.1.183, 5.1.3.14), encoded by ADJ73_RS05305. KEGG R00414.
- UDP-N-acetylglucosamine <-> UDP-N-acetyl-D-galactosamine in the cytosol. UDP-N-acetyl-D-glucosamine 4-epimerase (EC 5.1.3.2, 5.1.3.7), encoded by ADJ73_RS06020 and ADJ73_RS03460 and ADJ73_RS07420 and ADJ73_RS01630. KEGG R00418.
- UDP-N-acetylglucosamine <-> UDP-N-acetyl-D-mannosamine in the cytosol. UDP-N-acetyl-D-glucosamine 2-epimerase (EC 5.1.3.14), encoded by ADJ73_RS05305. KEGG R00420.

Subsystem: Amino sugar and nucleotide sugar metabolism